Polypeptide chain elongation in Copranaerobaculum intestinale

Class: Protein biosynthesis. Proteins placed by automatic annotation (unreviewed entries).

Other members. Genes: efp (GSF08_07410, A0A6N8U8U3)
